Glycogen metabolism in Pantherophis guttatus

Class: Glycan biosynthesis. Proteins placed by automatic annotation (unreviewed entries).

Other members. Genes: PHKB (A0A6P9CHF2), PHKA2 (A0A6P9D2J6), PHKA1 (A0A6P9DP94)
